Bacterial secretion system - Staphylococcus taiwanensis
KEGG pathway stas03070
Organism: Staphylococcus taiwanensis (Prokaryotes > Bacteria > Bacilli > Staphylococcus)
The steps and any description are KEGG's general ones. This genome's genes are matched to them by orthology.
Class: Environmental Information Processing > Membrane transport

Gram-negative bacteria secrete a wide range of proteins whose functions include biogenesis of organelles, such as pilli and flagella, nutrient acquisition, virulence, and efflux of drugs and other toxins. Six distinct secretion systems have been shown to mediate protein export through the inner and outer membranes of Gram-negative bacteria. These pathways are highly conserved throughout the Gram-negative bacterial species. In Gram-positive bacteria, secreted proteins are commonly translocated across the single membrane by the Sec pathway or the two-arginine (Tat) pathway.

## Genes
- secDF (HYI43_05940): protein translocase subunit SecDF [K12257]
- secE (HYI43_11085): preprotein translocase subunit SecE [K03073]
- secG (HYI43_09750): preprotein translocase subunit SecG [K03075]
- secY2 (HYI43_01465): accessory Sec system protein translocase subunit SecY2 [K03076]
- secY (HYI43_03890): preprotein translocase subunit SecY [K03076]
- yajC (HYI43_05935): preprotein translocase subunit YajC [K03210]
- yidC (HYI43_02895): membrane protein insertase YidC [K03217]
- yidC (HYI43_04495): membrane protein insertase YidC [K03217]
- secA2 (HYI43_01485): accessory Sec system translocase SecA2 [K03070; EC 7.4.2.8]
- secA (HYI43_09895): preprotein translocase subunit SecA [K03070; EC 7.4.2.8]
- ftsY (HYI43_07795): signal recognition particle-docking protein FtsY [K03110]
- ffh (HYI43_07785): signal recognition particle protein [K03106; EC 3.6.5.4]
- HYI43_03240: twin-arginine translocase TatA/TatE family subunit [K03116]
- tatC (HYI43_03235): twin-arginine translocase subunit TatC [K03118]
